Organism: Paraglaciecola psychrophila 170, genome GCF_000347635.1 (Gammaproteobacteria); 2 of 3 orthologous groups of one pathway present.

- LipA, Lipoate synthase (COG0320; EC 2.8.1.8): C427_RS08070 (WP_007643630.1, 323 aa), C427_RS14575 (WP_007635205.1, 320 aa)
  [[Fe-S] cluster scaffold protein carrying a second [4Fe-4S](2+) cluster] + N(6)-octanoyl-L-lysyl-[protein] + 2 oxidized [2Fe-2S]-[ferredoxin] + 2 S-adenosyl-L-methionine + 4 H(+) = [[Fe-S] cluster scaffold protein] + N(6)-[(R)-dihydrolipoyl]-L-lysyl-[protein] + 4 Fe(3+) + 2 hydrogen sulfide + 2 5'-deoxyadenosine + 2 L-methionine + 2 reduced [2Fe-2S]-[ferredoxin]
- LipB, Lipoate-protein ligase B (COG0321; EC 2.3.1.181): C427_RS14570 (WP_007635204.1, 215 aa)
  octanoyl-[ACP] + L-lysyl-[protein] = N(6)-octanoyl-L-lysyl-[protein] + holo-[ACP] + H(+)
Not found in this genome: LplA (COG0095)

Pathway or system: Lipoate biosynthesis.
